699240.12 (emmamglass/PATHGENN): Fructose and mannose metabolism
Organism: Candidatus Lachnocurva vaginae
10 reactions and 20 genes.
The model file names no subsystems; reactions are grouped by the subsystem or pathway that their identifiers have in BiGG, VMH, KEGG or MetaCyc, so a group may be only a fragment of its pathway.
The model names genes by KEGG entries, such as lfm:LF20184_09875. These are probably homologs, not this organism's own genes.

reaction | equation | compartment | EC | gene rule | PMID
rxn15351_c: Protein-N(pai)-phosphohistidine:sugar N(pai)-phosphotransferase | beta-D-Mannose + Protein N-pros-phosphohistidine <-> D-mannose-6-phosphate + Protein histidine | cytosol | 2.7.1.69 | lfm:LF20184_09875 or asan:AWM72_03515 or cac:CA_P0066 or ess:ATZ33_03720 or sgo:SGO_1891 | -
rxn32684_c: D-mannose-6-phosphate aldose-ketose-isomerase | D-mannose-6-phosphate <-> 6-O-phosphonato-beta-D-fructofuranose | cytosol | 5.3.1.8 | apr:Apre_0141 | -
rxn32658_c: ATP:D-fructose 6-phosphotransferase | ATP + D-Fructose <-> ADP + H+ + 6-O-phosphonato-beta-D-fructofuranose | cytosol | 2.7.1.1, 2.7.1.4 | rum:CK1_23460 | -
rxn06348_c: Protein-N(pai)-phosphohistidine:sugar N(pai)-phosphotransferase | D-Fructose + Protein N-pros-phosphohistidine <-> D-fructose-1-phosphate + Protein histidine | cytosol | 2.7.1.69 | hmn:HM131_04615 or tit:Thit_2024 or ssa:SSA_0222 or coo:CCU_13520 or spoa:EQM13_03335 | -
rxn38459_c: D-Fructose 1-phosphate D-glyceraldehyde-3-phosphate-lyase | D-fructose-1-phosphate <-> Glycerone-phosphate + D-Glyceraldehyde | cytosol | 4.1.2.13 | rix:RO1_24870 | -
rxn30019_c: Fructose-1-Phosphate Kinase | ATP + D-fructose-1-phosphate <-> ADP + H+ + D-fructose-1,6-bisphosphate | cytosol | 2.7.1.56 | rix:RO1_31620 | -
rxn06224_c: Protein-N(pai)-phosphohistidine:sugar N(pai)-phosphotransferase | D-Mannitol + Protein N-pros-phosphohistidine <-> 1-O-phosphonato-D-mannitol + Protein histidine | cytosol | 2.7.1.69 | dat:HRM2_08670 or acg:AWM71_03770 | -
rxn15088_c: beta-D-Fructan fructohydrolase | Levan + H2O <-> D-Fructose | cytosol | 3.2.1.80 | cpat:CLPA_c07400 | -
rxn08113_c: D-Allose-6-Phosphate Aldose-Ketose-Isomerase | D-Allose 6-phosphate <-> Allulose 6-phosphate | cytosol | 5.3.1.- | ehl:EHLA_0120 or arf:AR1Y2_0323 | -
rxn33633_c: Mannose-1-Phosphate Guanylyltransferase | D-Mannose1-phosphate + GTP -> PPi + GDP-mannose | cytosol | 2.7.7.13 | ful:C4N20_04100 | -